# RNA processing > pre-mRNA splicing > U2-type-intron-specific major spliceosome > U4/U6 U5 small nuclear ribonucleoprotein particle (snRNP) > protein factor (SNU23)

Organism: Carpinus fangiana
Source: MapMan bin assignment (PLAZA 5.0)

Genes assigned to this bin (1):
- Cfa024511

Identifier: 16.2.1.5.2
Parent bin: RNA processing > pre-mRNA splicing > U2-type-intron-specific major spliceosome > U4/U6 U5 small nuclear ribonucleoprotein particle (snRNP)
